Organism: Aliiglaciecola lipolytica E3. Proteins placed by automatic annotation (unreviewed entries).

Sub-pathway: UDP from UMP (UMPK route)
Step 1 of 1: UMP kinase (EC 2.7.4.22). Genes: pyrH (GLIP_1725, K6YCL3)
  UMP + ATP = UDP + ADP [RHEA:24400]

Sub-pathway: CTP from UDP
Step 2 of 2: CTP synthase (glutamine hydrolyzing) (EC 6.3.4.2). Genes: pyrG (GLIP_3088, K6X506)
  UTP + L-glutamine + ATP + H2O = CTP + L-glutamate + ADP + phosphate + 2 H(+) [RHEA:26426]
  L-glutamine + H2O = L-glutamate + NH4(+) [RHEA:15889]
  UTP + NH4(+) + ATP = CTP + ADP + phosphate + 2 H(+) [RHEA:16597]

Pathway: CTP biosynthesis via de novo pathway (pyrimidine metabolism) in Aliiglaciecola lipolytica E3.
